# RNA biosynthesis > RNA polymerase II-dependent transcription > transcription co-activation > MEDIATOR complex > middle module > component MED4

Organism: Trochodendron aralioides
Source: MapMan bin assignment (PLAZA 5.0)

Genes assigned to this bin (1):
- TAR369G0596

Identifier: 15.3.4.4.2.1
Parent bin: RNA biosynthesis > RNA polymerase II-dependent transcription > transcription co-activation > MEDIATOR complex > middle module
